MapMan bin: Carbohydrate metabolism > nucleotide sugar biosynthesis > nucleotide rhamnose biosynthesis > UDP-L-rhamnose synthase (RHM)
Species: Saccharum spontaneum
Database: MapMan bin assignment (PLAZA 5.0)
Identifier: 3.13.6.1
Parent bin: Carbohydrate metabolism > nucleotide sugar biosynthesis > nucleotide rhamnose biosynthesis

Genes assigned to this bin (8):
Sspon.01G0052050-1C, Sspon.01G0052050-1P, Sspon.01G0052050-1T, Sspon.01G0052050-2P, Sspon.01G0052050-3P, Sspon.06G0019940-1B, Sspon.06G0019940-2D, Sspon.06G0028350-1C
